A KEGG organism pathway
Organism: Paremcibacter congregatus (Prokaryotes > Bacteria > Alphaproteobacteria > Paremcibacter)
Genes are placed on KEGG's reference pathway by orthology. The organism may not use every step.

Reactions
* L-Methionine => S-Adenosyl-L-methionine. Orthophosphate + Diphosphate + S-Adenosyl-L-methionine <=> ATP + L-Methionine + H2O (R00177, EC 2.5.1.6). Catalysed by S-adenosylmethionine synthetase: FIV45_18220.
* cis-beta-D-Glucosyl-2-hydroxycinnamate => cis-2-Hydroxycinnamate. cis-beta-D-Glucosyl-2-hydroxycinnamate + H2O <=> cis-2-Hydroxycinnamate + D-Glucose (R04998, EC 3.2.1.21). Catalysed by beta-glucosidase: bglX (FIV45_03015), FIV45_11845; beta-glucosidase: FIV45_02990.
* 3-Dehydroshikimate => 3,5-Dehydroshikimate. 3-Dehydroshikimate + NADP+ <=> 3,5-Dehydroshikimate + NADPH + H+ (R12885, EC 1.1.1.25). Catalysed by shikimate dehydrogenase: FIV45_17930.

The pathway described above: Biosynthesis of various plant secondary metabolites - Paremcibacter congregatus
KEGG pathway ecog00999
Class: Metabolism > Biosynthesis of other secondary metabolites
